Aromatic amino acid biosynthesis in Ignatzschineria rhizosphaerae HR5S32

Genome GCF_022655595.1 (Gammaproteobacteria); 16 of 23 orthologous groups present.

- AroG2, 3-deoxy-D-arabino-heptulosonate 7-phosphate (DAHP) synthase (COG3200; EC 2.5.1.54): MMG00_RS02790 (WP_242151088.1, 454 aa)
- AroB, 3-dehydroquinate synthetase (COG0337; EC 4.2.3.4): MMG00_RS02320 (WP_242150808.1, 358 aa)
- AroQ, 3-dehydroquinate dehydratase (COG0757; EC 4.2.1.10): MMG00_RS01270 (WP_270049329.1, 153 aa)
- AroE, Shikimate 5-dehydrogenase (COG0169; EC 1.1.1.25): MMG00_RS01525 (WP_242150388.1, 278 aa), MMG00_RS07655 (WP_242147043.1, 274 aa)
- AroK, Shikimate kinase (COG0703; EC 2.7.1.71): MMG00_RS02315 (WP_255837340.1, 186 aa)
- AroA, 5-enolpyruvylshikimate-3-phosphate synthase (COG0128; EC 2.5.1.19): MMG00_RS11415 (WP_242148414.1, 428 aa)
- AroC, Chorismate synthase (COG0082; EC 4.2.3.5): MMG00_RS06190 (WP_242152927.1, 355 aa)
- PheA, Chorismate mutase (COG1605; EC 5.4.99.5): MMG00_RS10305 (WP_242148019.1, 363 aa)
- PheA2, Prephenate dehydratase (COG0077; EC 4.2.1.51): MMG00_RS10305 (WP_242148019.1, 363 aa)
- TyrA, Prephenate dehydrogenase (COG0287; EC 1.3.1.12): MMG00_RS01765 (WP_242150531.1, 296 aa)
- TrpE, Anthranilate/para-aminobenzoate synthases component I (COG0147): MMG00_RS08075 (WP_242147192.1, 365 aa), MMG00_RS11505 (WP_242148446.1, 563 aa)
- TrpD, Anthranilate phosphoribosyltransferase glycosyltransferase domain (COG0547; EC 2.4.2.18): MMG00_RS03275 (WP_270049346.1, 351 aa)
- TrpF, Phosphoribosylanthranilate isomerase (COG0135; EC 5.3.1.24): MMG00_RS03280 (WP_242151347.1, 468 aa)
- TrpC, Indole-3-glycerol phosphate synthase (COG0134; EC 4.1.1.48): MMG00_RS03280 (WP_242151347.1, 468 aa)
- TrpA, Tryptophan synthase alpha chain (COG0159; EC 4.2.1.20): MMG00_RS03290 (WP_242151353.1, 268 aa)
- TrpB, Tryptophan synthase beta chain (COG0133; EC 4.2.1.20): MMG00_RS03285 (WP_242151350.1, 394 aa)
Not found in this genome: AroGA (COG2876), AroG1 (COG0722), AroD (COG0710), AroK2 (COG1685), AroH (COG4401), PabA (COG0512), TrpB2 (COG1350)
